Organism: Couchioplanes caeruleus subsp. caeruleus. Proteins placed by automatic annotation (unreviewed entries).

Sub-pathway: N-formimidoyl-L-glutamate from L-histidine
Step 1 of 3: histidine ammonia-lyase (EC 4.3.1.3). Genes: BG844_29200 (A0A1K0FDP5)
  L-histidine = trans-urocanate + NH4(+) [RHEA:21232]
Step 2 of 3: urocanate hydratase (EC 4.2.1.49). Genes: hutU (BG844_29180, A0A1K0FE06)
  4-imidazolone-5-propanoate = trans-urocanate + H2O [RHEA:13101]
Step 3 of 3: imidazolonepropionase (EC 3.5.2.7). Genes: hutI (BG844_29195, A0A1K0GJ43)
  4-imidazolone-5-propanoate + H2O = N-formimidoyl-L-glutamate [RHEA:23660]

Pathway: L-histidine degradation into L-glutamate (amino-acid degradation) in Couchioplanes caeruleus subsp. caeruleus.
